Pathway: Dopaminergic synapse - Piliocolobus tephrosceles (Ugandan red Colobus)
KEGG pathway pteh04728
Organism: Piliocolobus tephrosceles (Ugandan red Colobus) (Eukaryotes > Animals > Mammals > Primates)
Derived from the reference map by orthology, which does not show that the pathway is active here.
Class: Organismal Systems > Nervous system

Interactions and regulation (reference wiring, genes placed by orthology)
* Key: -> activation, -| inhibition, => induced expression, =| repressed expression, --- binding, -+- dissociation, ..> indirect effect, -/- lost interaction, ... state change.
* Dopamine -> DRD2; DRD1; DRD5; DRD3/DRD4
* DRD2 -| TH (indirect effect)
* DRD5 -> 111543374 [GNAQ]; GNAS/GNAL/111555638 [GNAS]
* GNAS/GNAL/111555638 [GNAS] -> ADCY5
* ADCY5 -> 3',5'-Cyclic AMP
* 3',5'-Cyclic AMP -> PRKACA/PRKACB/PRKACG
* PRKACA/PRKACB/PRKACG -> CREB1 group (CREB1, ATF2, ATF4, CREB3L3, CREB3L2, CREB3, CREB3L4, CREB3L1, CREB5, ATF6B, 111548140 [ATF4]); PPP1R1B; CACNA1C/CACNA1D; GRIN2A/GRIN2B; GRIA1 group (GRIA1, GRIA2, GRIA3, GRIA4) (phosphorylation)
* PRKACA/PRKACB/PRKACG -> MAPK12 group (MAPK12, MAPK14, MAPK13, MAPK11, MAPK10, MAPK9, MAPK8) (indirect effect)
* PRKACA/PRKACB/PRKACG -| SCN1A (phosphorylation)
* MAPK12 group -> FOS
* PPP1R1B -| PPP1CA/PPP1CC/PPP1CB
* PPP1CA/PPP1CC/PPP1CB -| CACNA1C/CACNA1D; GRIN2A/GRIN2B; GRIA1 group (dephosphorylation)
* 111543374 [GNAQ] -> PLCB3 group (PLCB3, PLCB2, PLCB4, PLCB1)
* PLCB3 group -> D-myo-Inositol 1,4,5-trisphosphate; Diacylglycerol
* D-myo-Inositol 1,4,5-trisphosphate -> ITPR1/ITPR2/ITPR3
* Diacylglycerol -> PRKCA/PRKCB/PRKCG
* PRKCA/PRKCB/PRKCG -> FOS
* DRD1 -> 111543374 [GNAQ]; GNAS/GNAL/111555638 [GNAS]
* DRD1 --- CALY
* DRD2 -> SLC6A3
* DRD2 -> GNAI1 group (GNAI1, GNAI2, GNAI3, GNAO1, GNB1, GNB2, GNB3, GNB4, GNB5, GNG2, GNG3, GNG4, GNG5, GNG7, GNG10, GNG12, GNG13, GNGT2, 111551379 [GNG11], 111552373 [GNG11]); the complex of ARRB2/ARRB1 + PPP2CA group (PPP2CA, PPP2CB, PPP2R1A, PPP2R1B, PPP2R2C, PPP2R2A, PPP2R2B, PPP2R3A, PPP2R3C, PPP2R5B, PPP2R5A, PPP2R5C, PPP2R5D, PPP2R5E, 111522076 [PPP2R2], 113219537 [PPP2R2], 113219540 [PPP2R2], 113223584 [PPP2R2], 111534796 [PPP2R3], 113223918 [PPP2R3], 113223920 [PPP2R3], 116418599 [PPP2R3])
* GNAI1 group -> KCNJ3 group (KCNJ3, KCNJ6, KCNJ9, KCNJ5); PLCB3 group
* GNAI1 group -| CACNA1A/CACNA1B; SCN1A; ADCY5
* DRD3/DRD4 -> GNAI1 group
* Calcium cation -> CALM3 group (CALM3, CALML6, CALM1, CALML4, CALM2, CALML3, CALML5, 111527468 [CALM], 111540495 [CALM], 111549204 [CALM], 111552555 [CALM], 111552915 [CALM], 111553144 [CALM], 111554058 [CALM]); PRKCA/PRKCB/PRKCG; CREB1 group
* CALM3 group -> PPP3CB/PPP3CC/PPP3CA; CAMK2G group (CAMK2G, CAMK2D, CAMK2B, CAMK2A)
* PPP3CB/PPP3CC/PPP3CA -| PPP1R1B; CACNA1C/CACNA1D (dephosphorylation)
* PPP2CA group -| AKT1/AKT3/AKT2 (dephosphorylation)
* AKT1/AKT3/AKT2 -| GSK3A/GSK3B (phosphorylation)
* GSK3A/GSK3B -| GRIN2A/GRIN2B; the complex of KIF5A/KIF5C/KIF5B + GRIA1 group (indirect effect)
* GSK3A/GSK3B -> the complex of CLOCK + BMAL1 (indirect effect)

Genes
* 111536409: amine oxidase [flavin-containing] A [K00274; EC 1.4.3.4]
* MAOB (111536420): amine oxidase [flavin-containing] B [K00274; EC 1.4.3.4]
* TH (111520620): tyrosine 3-monooxygenase isoform X1 [K00501; EC 1.14.16.2]
* COMT (111526736): catechol O-methyltransferase [K00545; EC 2.1.1.6]
* 111540905: transmembrane O-methyltransferase [K00545; EC 2.1.1.6]
* DDC (111555708): aromatic-L-amino-acid decarboxylase isoform X1 [K01593; EC 4.1.1.28, 4.1.1.105]
* CALM3 (111520111): calmodulin-3 isoform X2 [K02183]
* 111527468: calmodulin-like [K02183]
* CALML6 (111533474): calmodulin-like protein 6 [K02183]
* CALM1 (111538211): calmodulin-1 [K02183]
* 111540495: calmodulin [K02183]
* CALML4 (111548339): LOW QUALITY PROTEIN: calmodulin-like protein 4 [K02183]
* 111549204: calmodulin-alpha-like [K02183]
* CALM2 (111550424): calmodulin-2 [K02183]
* 111552555: calmodulin-like [K02183]
* 111552915: calmodulin-like [K02183]
* 111553144: calmodulin-alpha-like [K02183]
* 111554058: calmodulin-like [K02183]
* CALML3 (111554863): calmodulin-like protein 3 [K02183]
* CALML5 (111554874): calmodulin-like protein 5 [K02183]
* CLOCK (111526472): circadian locomoter output cycles protein kaput [K02223; EC 2.3.1.48]
* BMAL1 (111555079): aryl hydrocarbon receptor nuclear translocator-like protein 1 isoform X1 [K02296]
* PRKCA (111542503): protein kinase C alpha type isoform X1 [K02677; EC 2.7.11.13]
* GSK3B (111543871): glycogen synthase kinase-3 beta isoform X1 [K03083; EC 2.7.11.26]
* PPP2R1A (111530328): serine/threonine-protein phosphatase 2A 65 kDa regulatory subunit A alpha isoform [K03456]
* PPP2R1B (111540119): serine/threonine-protein phosphatase 2A 65 kDa regulatory subunit A beta isoform isoform X1 [K03456]
* DRD1 (111521576): D(1A) dopamine receptor [K04144]
* DRD2 (111539997): dopamine receptor D2 [K04145]
* DRD3 (111541871): dopamine receptor D3 [K04146]
* DRD4 (111533362): dopamine receptor D4 [K04147]
* CACNA1A (111523866): voltage-dependent P/Q-type calcium channel subunit alpha-1A isoform X1 [K04344]
* PRKACA (111523821): LOW QUALITY PROTEIN: cAMP-dependent protein kinase catalytic subunit alpha [K04345; EC 2.7.11.11]
* PRKACB (111540404): cAMP-dependent protein kinase catalytic subunit beta isoform X1 [K04345; EC 2.7.11.11]
* PRKACG (111543418): cAMP-dependent protein kinase catalytic subunit gamma isoform X1 [K04345; EC 2.7.11.11]
* GNG12 (111541090): guanine nucleotide-binding protein G(I)/G(S)/G(O) subunit gamma-12 [K04347]
* PPP3CB (111537850): serine/threonine-protein phosphatase 2B catalytic subunit beta isoform isoform X1 [K04348; EC 3.1.3.16]
* PPP3CC (111545684): serine/threonine-protein phosphatase 2B catalytic subunit gamma isoform isoform X1 [K04348; EC 3.1.3.16]
* PPP3CA (111547968): serine/threonine-protein phosphatase 2B catalytic subunit alpha isoform isoform X1 [K04348; EC 3.1.3.16]
* 111522076: serine/threonine-protein phosphatase 2A 55 kDa regulatory subunit B delta isoform isoform X1 [K04354]
* PPP2R2C (111539127): protein phosphatase 2, regulatory subunit B, gamma isoform X1 [K04354]
* PPP2R2A (111545723): serine/threonine-protein phosphatase 2A 55 kDa regulatory subunit B alpha isoform isoform X1 [K04354]
* PPP2R2B (111552590): serine/threonine-protein phosphatase 2A 55 kDa regulatory subunit B beta isoform isoform X1 [K04354]
* 113219537: serine/threonine-protein phosphatase 2A 55 kDa regulatory subunit B delta isoform-like isoform X1 [K04354]
* 113219540: serine/threonine-protein phosphatase 2A 55 kDa regulatory subunit B delta isoform-like isoform X1 [K04354]
* 113223584: serine/threonine-protein phosphatase 2A 55 kDa regulatory subunit B delta isoform-like isoform X1 [K04354]
* 111548140: cyclic AMP-dependent transcription factor ATF-4 [K04374]
* ATF4 (111548991): cyclic AMP-dependent transcription factor ATF-4 [K04374]
* FOS (111521118): proto-oncogene c-Fos [K04379]
* PPP2CA (111529155): serine/threonine-protein phosphatase 2A catalytic subunit alpha isoform [K04382; EC 3.1.3.16]
* PPP2CB (111544152): serine/threonine-protein phosphatase 2A catalytic subunit beta isoform [K04382; EC 3.1.3.16]
* ARRB2 (111521236): beta-arrestin-2 isoform X1 [K04439]
* ARRB1 (111540828): beta-arrestin-1 isoform X1 [K04439]
* MAPK10 (111530867): mitogen-activated protein kinase 10 isoform X1 [K04440; EC 2.7.11.24]
* MAPK9 (111535725): mitogen-activated protein kinase 9 isoform X1 [K04440; EC 2.7.11.24]
* MAPK8 (111554538): mitogen-activated protein kinase 8 isoform X1 [K04440; EC 2.7.11.24]
* MAPK12 (111532954): mitogen-activated protein kinase 12 [K04441; EC 2.7.11.24]
* MAPK14 (111542972): mitogen-activated protein kinase 14 isoform X1 [K04441; EC 2.7.11.24]
* MAPK13 (111542973): mitogen-activated protein kinase 13 isoform X1 [K04441; EC 2.7.11.24]
* MAPK11 (111549140): mitogen-activated protein kinase 11 isoform X1 [K04441; EC 2.7.11.24]
* ATF2 (111542753): cyclic AMP-dependent transcription factor ATF-2 isoform X1 [K04450]
* AKT1 (111538340): RAC-alpha serine/threonine-protein kinase [K04456; EC 2.7.11.1]
* AKT3 (111545216): RAC-gamma serine/threonine-protein kinase isoform X1 [K04456; EC 2.7.11.1]
* AKT2 (111554120): RAC-beta serine/threonine-protein kinase isoform X1 [K04456; EC 2.7.11.1]
* CAMK2G (111537843): calcium/calmodulin-dependent protein kinase type II subunit gamma isoform X1 [K04515; EC 2.7.11.17]
* CAMK2D (111547908): calcium/calmodulin-dependent protein kinase type II subunit delta isoform X1 [K04515; EC 2.7.11.17]
* CAMK2B (111552236): calcium/calmodulin-dependent protein kinase type II subunit beta isoform X1 [K04515; EC 2.7.11.17]
* CAMK2A (111552636): calcium/calmodulin-dependent protein kinase type II subunit alpha isoform X1 [K04515; EC 2.7.11.17]
* GNAO1 (111541259): guanine nucleotide-binding protein G(o) subunit alpha isoform X1 [K04534]
* GNB1 (111544570): guanine nucleotide-binding protein G(I)/G(S)/G(T) subunit beta-1 [K04536]
* GNB2 (111530203): guanine nucleotide-binding protein G(I)/G(S)/G(T) subunit beta-2 [K04537]
* GNB4 (111521415): guanine nucleotide-binding protein subunit beta-4 [K04538]
* GNB5 (111552767): guanine nucleotide-binding protein subunit beta-5 isoform X1 [K04539]
* GNG3 (111522414): guanine nucleotide-binding protein G(I)/G(S)/G(O) subunit gamma-3 [K04540]
* GNG4 (113224997): guanine nucleotide-binding protein G(I)/G(S)/G(O) subunit gamma-4 [K04541]
* GNG5 (111540329): guanine nucleotide-binding protein G(I)/G(S)/G(O) subunit gamma-5 [K04542]
* GNG7 (111534550): guanine nucleotide-binding protein G(I)/G(S)/G(O) subunit gamma-7 [K04543]
* GNG10 (111535694): guanine nucleotide-binding protein G(I)/G(S)/G(O) subunit gamma-10 [K04545]
* 111551379: guanine nucleotide-binding protein G(I)/G(S)/G(O) subunit gamma-11 [K04546]
* 111552373: guanine nucleotide-binding protein G(I)/G(S)/G(O) subunit gamma-11 [K04546]
* GNG13 (111524122): guanine nucleotide-binding protein G(I)/G(S)/G(O) subunit gamma-13 [K04547]
* GNGT2 (111537549): guanine nucleotide-binding protein G(I)/G(S)/G(O) subunit gamma-T2 [K04549]
* GNAI1 (111552452): guanine nucleotide-binding protein G(i) subunit alpha-1 [K04630]
* GNAI2 (111555442): guanine nucleotide-binding protein G(i) subunit alpha-2 [K04630]
* GNAI3 (111556065): guanine nucleotide-binding protein G(i) subunit alpha [K04630]
* GNAS (111555637): guanine nucleotide-binding protein G(s) subunit alpha isoform X6 [K04632]
* 111555638: neuroendocrine secretory protein 55 [K04632]
* GNAL (111553605): guanine nucleotide-binding protein G(olf) subunit alpha isoform X2 [K04633]
* 111543374: guanine nucleotide-binding protein G(q) subunit alpha [K04634]
* SCN1A (111523510): sodium channel protein type 1 subunit alpha isoform X7 [K04833]
* CACNA1B (111553106): voltage-dependent N-type calcium channel subunit alpha-1B isoform X1 [K04849]
* CACNA1C (111520328): voltage-dependent L-type calcium channel subunit alpha-1C [K04850]
* CACNA1D (111524370): voltage-dependent L-type calcium channel subunit alpha-1D isoform X1 [K04851]
* ITPR1 (111546970): inositol 1,4,5-trisphosphate receptor type 1 isoform X1 [K04958]
* ITPR2 (111540617): inositol 1,4,5-trisphosphate receptor type 2 isoform X1 [K04959]
* ITPR3 (111543148): inositol 1,4,5-trisphosphate receptor type 3 [K04960]
* KCNJ3 (111546194): G protein-activated inward rectifier potassium channel 1 isoform X1 [K04997]
* KCNJ5 (111540328): G protein-activated inward rectifier potassium channel 4 isoform X1 [K04999]
* KCNJ6 (111524327): G protein-activated inward rectifier potassium channel 2 [K05000]
* KCNJ9 (111543865): G protein-activated inward rectifier potassium channel 3 [K05002]
* SLC6A3 (111528338): sodium-dependent dopamine transporter [K05036]
* GRIA1 (111552681): glutamate receptor 1 [K05197]
* GRIA2 (111553388): glutamate receptor 2 isoform X2 [K05198]
* GRIA3 (111536046): glutamate receptor 3 isoform X1 [K05199]
* GRIA4 (111540088): glutamate receptor 4 isoform X1 [K05200]
* GRIN2A (111551718): glutamate receptor ionotropic, NMDA 2A isoform X1 [K05209]
* GRIN2B (111552106): glutamate receptor ionotropic, NMDA 2B [K05210]
* DRD5 (111539006): dopamine receptor D5 [K05840]
* PLCB3 (111522292): 1-phosphatidylinositol 4,5-bisphosphate phosphodiesterase beta-3 [K05858; EC 3.1.4.11]
* PLCB2 (111524236): 1-phosphatidylinositol 4,5-bisphosphate phosphodiesterase beta-2 isoform X1 [K05858; EC 3.1.4.11]
* PLCB4 (111546451): 1-phosphatidylinositol 4,5-bisphosphate phosphodiesterase beta-4 [K05858; EC 3.1.4.11]
* PLCB1 (111546452): 1-phosphatidylinositol 4,5-bisphosphate phosphodiesterase beta-1 isoform X1 [K05858; EC 3.1.4.11]
* CREB1 (111547676): cyclic AMP-responsive element-binding protein 1 isoform X1 [K05870]
* PPP1CA (111522255): serine/threonine-protein phosphatase PP1-alpha catalytic subunit [K06269; EC 3.1.3.16]
* PPP1CC (111536803): serine/threonine-protein phosphatase PP1-gamma catalytic subunit [K06269; EC 3.1.3.16]
* PPP1CB (111546019): serine/threonine-protein phosphatase PP1-beta catalytic subunit [K06269; EC 3.1.3.16]
* GNB3 (111555925): guanine nucleotide-binding protein G(I)/G(S)/G(T) subunit beta-3 [K07825]
* GNG2 (111549428): guanine nucleotide-binding protein G(I)/G(S)/G(O) subunit gamma-2 [K07826]
* ADCY5 (111544335): adenylate cyclase type 5 [K08045; EC 4.6.1.1]
* SLC18A1 (111545765): chromaffin granule amine transporter isoform X1 [K08155]
* SLC18A2 (111550703): synaptic vesicular amine transporter [K08155]
* GSK3A (111553981): glycogen synthase kinase-3 alpha [K08822; EC 2.7.11.26]
* CREB5 (111551841): cyclic AMP-responsive element-binding protein 5 isoform X1 [K09047]
* CREB3L3 (111521981): cyclic AMP-responsive element-binding protein 3-like protein 3 isoform X1 [K09048]
* CREB3L2 (111524755): cyclic AMP-responsive element-binding protein 3-like protein 2 [K09048]
* CREB3 (111536760): cyclic AMP-responsive element-binding protein 3 [K09048]
* CREB3L4 (111543707): cyclic AMP-responsive element-binding protein 3-like protein 4 [K09048]
* CREB3L1 (111544982): cyclic AMP-responsive element-binding protein 3-like protein 1 [K09048]
* ATF6B (111528965): cyclic AMP-dependent transcription factor ATF-6 beta isoform X1 [K09049]
* KIF5A (111541800): kinesin heavy chain [K10396; EC 5.6.1.3]
* KIF5C (111546128): kinesin heavy chain [K10396; EC 5.6.1.3]
* KIF5B (111546687): kinesin-1 heavy chain [K10396; EC 5.6.1.3]
* PPP2R3A (111523337): serine/threonine-protein phosphatase 2A regulatory subunit B'' subunit alpha [K11583]
* PPP2R3C (111524445): serine/threonine-protein phosphatase 2A regulatory subunit B'' subunit gamma isoform X1 [K11583]
* 111534796: serine/threonine-protein phosphatase 2A regulatory subunit B'' subunit beta-like [K11583]
* 113223918: serine/threonine-protein phosphatase 2A regulatory subunit B'' subunit beta-like [K11583]
* 113223920: serine/threonine-protein phosphatase 2A regulatory subunit B'' subunit beta-like [K11583]
* 116418599: serine/threonine-protein phosphatase 2A regulatory subunit B'' subunit beta-like [K11583]
* PPP2R5B (111522311): serine/threonine-protein phosphatase 2A 56 kDa regulatory subunit beta isoform [K11584]
* PPP2R5A (111537149): serine/threonine-protein phosphatase 2A 56 kDa regulatory subunit alpha isoform isoform X1 [K11584]
* PPP2R5C (111538309): serine/threonine-protein phosphatase 2A 56 kDa regulatory subunit gamma isoform isoform X1 [K11584]
* PPP2R5D (111543057): serine/threonine-protein phosphatase 2A 56 kDa regulatory subunit delta isoform [K11584]
* PPP2R5E (111555700): serine/threonine-protein phosphatase 2A 56 kDa regulatory subunit epsilon isoform isoform X1 [K11584]
* CALY (111522056): neuron-specific vesicular protein calcyon [K15493]
* PPP1R1B (111537471): protein phosphatase 1 regulatory subunit 1B [K15494]
* PRKCB (111524197): protein kinase C beta type isoform X1 [K19662; EC 2.7.11.13]
* PRKCG (111530493): protein kinase C gamma type isoform X1 [K19663; EC 2.7.11.13]
